A KEGG organism pathway
Organism: Xanthomonas hortorum pv. gardneri (Prokaryotes > Bacteria > other Gammaproteobacteria > Xanthomonas)
Derived from the reference map by orthology, which does not show that the pathway is active here.

Reactions
  Propenoyl-CoA <=> 3-Hydroxypropionyl-CoA. 3-Hydroxypropionyl-CoA <=> Propenoyl-CoA + H2O (R03045, EC 4.2.1.17). Catalysed by 3-hydroxyacyl-CoA dehydrogenase / enoyl-CoA hydratase / 3-hydroxybutyryl-CoA epimerase: BI317_07730.
  3-Oxopropanoate => Acetyl-CoA. 3-Oxopropanoate + CoA + NAD+ <=> Acetyl-CoA + CO2 + NADH + H+ (R00705, EC 1.2.1.18, 1.2.1.27). Catalysed by malonate-semialdehyde dehydrogenase (acetylating) / methylmalonate-semialdehyde dehydrogenase: BI317_07670.
  3-Oxopropanoate => Acetyl-CoA. 3-Oxopropanoate + CoA + NADP+ <=> Acetyl-CoA + CO2 + NADPH + H+ (R00706, EC 1.2.1.18). Catalysed by malonate-semialdehyde dehydrogenase (acetylating) / methylmalonate-semialdehyde dehydrogenase: BI317_07670.
  3-Oxopropanoate <=> beta-Alanine. L-Alanine + 3-Oxopropanoate <=> Pyruvate + beta-Alanine (R00907, EC 2.6.1.18). Catalysed by beta-alanine--pyruvate transaminase: BI317_10515.
  beta-Alanine => Pantothenate. ATP + (R)-Pantoate + beta-Alanine <=> AMP + Diphosphate + Pantothenate (R02473, EC 6.3.2.1). Catalysed by pantoate--beta-alanine ligase: BI317_14145.
  L-Aspartate => beta-Alanine. L-Aspartate <=> beta-Alanine + CO2 (R00489, EC 4.1.1.11). Catalysed by aspartate 1-decarboxylase: BI317_14140.
  3-Aminopropanal => beta-Alanine. 3-Aminopropanal + NAD+ + H2O <=> beta-Alanine + NADH + H+ (R00904, EC 1.2.1.3). Catalysed by aldehyde dehydrogenase (NAD+): BI317_05230.
  4-Aminobutyraldehyde => 4-Aminobutanoate. 4-Aminobutyraldehyde + NAD+ + H2O <=> 4-Aminobutanoate + NADH + H+ (R02549, EC 1.2.1.3). Catalysed by aldehyde dehydrogenase (NAD+): BI317_05230.

Name of this pathway: beta-Alanine metabolism - Xanthomonas hortorum pv. gardneri
KEGG pathway xga00410
Class: Metabolism > Metabolism of other amino acids
